Target: 2010003K11Rik
Organism: Mus musculus (translated from human by orthology)
Evidence: text mining, prediction, high-throughput screens or automatic expansion of pathway diagrams; not curated as such by hand
Identifier: Q8VC23
Protein name: Uncharacterized protein C11orf86 homolog

Text-mined or predicted regulation:
- Transcription factors without a cited paper, each regulates transcription of 2010003K11Rik: Ctcf, Stat1 [PAZAR, DoRothEA confidence D]; Ep300, Jund, Nr3c1, Rad21 [ENCODE-proximal]